Fatty acid and lipid metabolism

Organism: Oryza officinalis
Source: Plant Reactome R-OOF-3906998; GO: lipid metabolic process (GO:0006629)

Inferred computationally, by protein orthology, from the curated rice pathway; names of forms and residue numbers follow that pathway's proteins.

Part of: Metabolism and regulation
Contains the pathways:
- Choline biosynthesis I (followed by: Choline biosynthesis III)
- Choline biosynthesis III
- Acyl-CoA synthetase pathway
- Cholesterol biosynthesis I
- Cholesterol biosynthesis II (via 24,25-dihydrolanosterol)
- Cholesterol biosynthesis III (via desmosterol)
- Glycolipid desaturation
- Lipid-A-precursor biosynthesis
- Cardiolipin biosynthesis
- Phospholipid biosynthesis I
- Sphingolipid metabolism

Members (sub-pathways included) (142): OfLcomp1003670_c0_seq1, OfLcomp100968_c0_seq3, OfLcomp10561_c0_seq1, OfLcomp10583_c0_seq1, OfLcomp10583_c0_seq10, OfLcomp10583_c0_seq12, OfLcomp10583_c0_seq13, OfLcomp10583_c0_seq14, OfLcomp10583_c0_seq15, OfLcomp10583_c0_seq16, OfLcomp10583_c0_seq17, OfLcomp10583_c0_seq18, OfLcomp10583_c0_seq19, OfLcomp10583_c0_seq2, OfLcomp10583_c0_seq20, OfLcomp10583_c0_seq21, OfLcomp10583_c0_seq22, OfLcomp10583_c0_seq23, OfLcomp10583_c0_seq24, OfLcomp10583_c0_seq25, OfLcomp10583_c0_seq26, OfLcomp10583_c0_seq27, OfLcomp10583_c0_seq28, OfLcomp10583_c0_seq29, OfLcomp10583_c0_seq30, OfLcomp10583_c0_seq31, OfLcomp10583_c0_seq32, OfLcomp10583_c0_seq33, OfLcomp10583_c0_seq34, OfLcomp10583_c0_seq4, OfLcomp10583_c0_seq5, OfLcomp10583_c0_seq6, OfLcomp10583_c0_seq7, OfLcomp10583_c0_seq8, OfLcomp10583_c0_seq9, OfLcomp10641_c0_seq1, OfLcomp10882_c0_seq1, OfLcomp10882_c0_seq2, OfLcomp12040_c0_seq1, OfLcomp121169_c0_seq1, OfLcomp125429_c0_seq1, OfLcomp125429_c0_seq2, OfLcomp12553_c0_seq1, OfLcomp14138_c0_seq1, OfLcomp14138_c0_seq10, OfLcomp14138_c0_seq11, OfLcomp14138_c0_seq12, OfLcomp14138_c0_seq13, OfLcomp14138_c0_seq14, OfLcomp14138_c0_seq15, OfLcomp14138_c0_seq16, OfLcomp14138_c0_seq17, OfLcomp14138_c0_seq18, OfLcomp14138_c0_seq19, OfLcomp14138_c0_seq2, OfLcomp14138_c0_seq20, OfLcomp14138_c0_seq21, OfLcomp14138_c0_seq22, OfLcomp14138_c0_seq23, OfLcomp14138_c0_seq24, OfLcomp14138_c0_seq25, OfLcomp14138_c0_seq3, OfLcomp14138_c0_seq4, OfLcomp14138_c0_seq5, OfLcomp14138_c0_seq6, OfLcomp14138_c0_seq7, OfLcomp14138_c0_seq8, OfLcomp14138_c0_seq9, OfLcomp14543_c0_seq1, OfLcomp14543_c0_seq3, OfLcomp14543_c0_seq4, OfLcomp154990_c0_seq1, OfLcomp15581_c0_seq1, OfLcomp15979_c0_seq1, OfLcomp1623_c0_seq1, OfLcomp16360_c0_seq1, OfLcomp16701_c0_seq1, OfLcomp177103_c0_seq1, OfLcomp18018_c0_seq1, OfLcomp1857_c0_seq1, OfLcomp1857_c0_seq2, OfLcomp1885_c0_seq2, OfLcomp1931_c0_seq1, OfLcomp2143_c0_seq1, OfLcomp23754_c0_seq1, OfLcomp23754_c0_seq2, OfLcomp2408_c0_seq1, OfLcomp242561_c0_seq1, OfLcomp2436_c0_seq1, OfLcomp2438_c0_seq1, OfLcomp2438_c0_seq2, OfLcomp2438_c0_seq3, OfLcomp2438_c0_seq4, OfLcomp2438_c0_seq5, OfLcomp2574_c0_seq3, OfLcomp2731_c0_seq1, OfLcomp2731_c0_seq2, OfLcomp28596_c0_seq1, OfLcomp28596_c0_seq2, OfLcomp28596_c0_seq3, OfLcomp28596_c0_seq4, OfLcomp29725_c0_seq2, OfLcomp3022_c0_seq1, OfLcomp3022_c0_seq2, OfLcomp339_c0_seq1, OfLcomp339_c0_seq2, OfLcomp343238_c0_seq1, OfLcomp403941_c0_seq1, OfLcomp41606_c0_seq1, OfLcomp41606_c0_seq3, OfLcomp41606_c0_seq5, OfLcomp4198_c0_seq1, OfLcomp4198_c0_seq2, OfLcomp420460_c0_seq1, OfLcomp43310_c0_seq1, OfLcomp43310_c0_seq2, OfLcomp43693_c0_seq1, OfLcomp43693_c0_seq2, OfLcomp43693_c0_seq3, OfLcomp43693_c0_seq4, OfLcomp444224_c0_seq1, OfLcomp5219_c0_seq1, OfLcomp535_c0_seq1, OfLcomp57995_c0_seq1, OfLcomp7582_c0_seq1, OfLcomp7582_c0_seq2, OfLcomp7582_c0_seq3, OfLcomp7582_c0_seq4, OfLcomp7582_c0_seq5, OfLcomp7582_c0_seq6, OfLcomp7930_c0_seq1, OfLcomp83086_c0_seq2, OfLcomp8340_c0_seq1, OfLcomp8340_c0_seq2, OfLcomp8340_c0_seq3, OfLcomp8340_c0_seq4, OfLcomp9014_c0_seq1, OfLcomp9014_c0_seq2, OfLcomp9087_c0_seq1, OfLcomp9087_c0_seq2, OfLcomp989_c0_seq1, OfLcomp99360_c0_seq1